MapMan bin: RNA processing > messenger ribonucleoprotein particle (mRNP) > mRNP export > TREX/THO mRNP trafficking complex > THO subcomplex > THOC5 component
Species: Arabidopsis thaliana
Database: MapMan bin assignment (Mercator4 X4, Ensembl Plants 39)
Identifier: 16.9.1.1.1.4
Parent bin: RNA processing > messenger ribonucleoprotein particle (mRNP) > mRNP export > TREX/THO mRNP trafficking complex > THO subcomplex

Genes assigned to this bin (1):
- THO5 (THO complex, subunit 5)
